A KEGG organism pathway
Organism: Ruminococcus champanellensis (Prokaryotes > Bacteria > Clostridia > Ruminococcus)
Projected from a reference pathway through KEGG orthologs, so not all of it need apply to this organism.
Only part of this genome's gene assignments is listed here.

## Reaction sequence 1
Step 1: Acetyl-[acyl-carrier protein] + Malonyl-[acyl-carrier protein] => Acetoacetyl-[acp]. Acetyl-[acyl-carrier protein] + Malonyl-[acyl-carrier protein] <=> Acetoacetyl-[acp] + CO2 + Acyl-carrier protein (R04355, EC 2.3.1.179). Catalysed by 3-oxoacyl-[acyl-carrier-protein] synthase II: RUM_00710, RUM_23560.
Step 2: Acetoacetyl-[acp] <=> (3R)-3-Hydroxybutanoyl-[acyl-carrier protein]. (3R)-3-Hydroxybutanoyl-[acyl-carrier protein] + NADP+ <=> Acetoacetyl-[acp] + NADPH + H+ (R04533, EC 1.1.1.100). Catalysed by 3-oxoacyl-[acyl-carrier protein] reductase: RUM_00720.
Step 3: (3R)-3-Hydroxybutanoyl-[acyl-carrier protein] <=> But-2-enoyl-[acyl-carrier protein]. (3R)-3-Hydroxybutanoyl-[acyl-carrier protein] <=> But-2-enoyl-[acyl-carrier protein] + H2O (R04428, EC 4.2.1.59). Catalysed by 3-hydroxyacyl-[acyl-carrier-protein] dehydratase: RUM_23540.
Step 4: But-2-enoyl-[acyl-carrier protein] <=> Butyryl-[acp]. Butyryl-[acp] + NAD+ <=> But-2-enoyl-[acyl-carrier protein] + NADH + H+ (R04429, EC 1.3.1.9). Catalysed by enoyl-[acyl-carrier protein] reductase II: RUM_23580.
Step 5: Butyryl-[acp] + Malonyl-[acyl-carrier protein] => 3-Oxohexanoyl-[acp]. Butyryl-[acp] + Malonyl-[acyl-carrier protein] <=> 3-Oxohexanoyl-[acp] + CO2 + Acyl-carrier protein (R04952, EC 2.3.1.179). Catalysed by 3-oxoacyl-[acyl-carrier-protein] synthase II: RUM_00710, RUM_23560.
Step 6: 3-Oxohexanoyl-[acp] <=> (3R)-3-Hydroxyhexanoyl-[acyl-carrier protein]. (3R)-3-Hydroxyhexanoyl-[acyl-carrier protein] + NADP+ <=> 3-Oxohexanoyl-[acp] + NADPH + H+ (R04953, EC 1.1.1.100). Catalysed by 3-oxoacyl-[acyl-carrier protein] reductase: RUM_00720.
Step 7: (3R)-3-Hydroxyhexanoyl-[acyl-carrier protein] <=> trans-Hex-2-enoyl-[acp]. (3R)-3-Hydroxyhexanoyl-[acyl-carrier protein] <=> trans-Hex-2-enoyl-[acp] + H2O (R04954, EC 4.2.1.59). Catalysed by 3-hydroxyacyl-[acyl-carrier-protein] dehydratase: RUM_23540.
Step 8: trans-Hex-2-enoyl-[acp] <=> Hexanoyl-[acp]. Hexanoyl-[acp] + NAD+ <=> trans-Hex-2-enoyl-[acp] + NADH + H+ (R04955, EC 1.3.1.9). Catalysed by enoyl-[acyl-carrier protein] reductase II: RUM_23580.
Step 9: Hexanoyl-[acp] + Malonyl-[acyl-carrier protein] => 3-Oxooctanoyl-[acp]. Hexanoyl-[acp] + Malonyl-[acyl-carrier protein] <=> 3-Oxooctanoyl-[acp] + CO2 + Acyl-carrier protein (R04957, EC 2.3.1.179). Catalysed by 3-oxoacyl-[acyl-carrier-protein] synthase II: RUM_00710, RUM_23560.
Step 10: 3-Oxooctanoyl-[acp] <=> (3R)-3-Hydroxyoctanoyl-[acyl-carrier protein]. (3R)-3-Hydroxyoctanoyl-[acyl-carrier protein] + NADP+ <=> 3-Oxooctanoyl-[acp] + NADPH + H+ (R04536, EC 1.1.1.100). Catalysed by 3-oxoacyl-[acyl-carrier protein] reductase: RUM_00720.
Step 11: (3R)-3-Hydroxyoctanoyl-[acyl-carrier protein] <=> trans-Oct-2-enoyl-[acp]. (3R)-3-Hydroxyoctanoyl-[acyl-carrier protein] <=> trans-Oct-2-enoyl-[acp] + H2O (R04537, EC 4.2.1.59). Catalysed by 3-hydroxyacyl-[acyl-carrier-protein] dehydratase: RUM_23540.
Step 12: trans-Oct-2-enoyl-[acp] <=> Octanoyl-[acp]. Octanoyl-[acp] + NAD+ <=> trans-Oct-2-enoyl-[acp] + NADH + H+ (R04958, EC 1.3.1.9). Catalysed by enoyl-[acyl-carrier protein] reductase II: RUM_23580.
Step 13: Octanoyl-[acp] + Malonyl-[acyl-carrier protein] => 3-Oxodecanoyl-[acp]. Octanoyl-[acp] + Malonyl-[acyl-carrier protein] <=> 3-Oxodecanoyl-[acp] + CO2 + Acyl-carrier protein (R04960, EC 2.3.1.179). Catalysed by 3-oxoacyl-[acyl-carrier-protein] synthase II: RUM_00710, RUM_23560.
Step 14: 3-Oxodecanoyl-[acp] <=> (3R)-3-Hydroxydecanoyl-[acyl-carrier protein]. (3R)-3-Hydroxydecanoyl-[acyl-carrier protein] + NADP+ <=> 3-Oxodecanoyl-[acp] + NADPH (R04534, EC 1.1.1.100). Catalysed by 3-oxoacyl-[acyl-carrier protein] reductase: RUM_00720.
Step 15: (3R)-3-Hydroxydecanoyl-[acyl-carrier protein] <=> trans-Dec-2-enoyl-[acp]. (3R)-3-Hydroxydecanoyl-[acyl-carrier protein] <=> trans-Dec-2-enoyl-[acp] + H2O (R04535, EC 4.2.1.59). Catalysed by 3-hydroxyacyl-[acyl-carrier-protein] dehydratase: RUM_23540.
Step 16: trans-Dec-2-enoyl-[acp] <=> Decanoyl-[acp]. Decanoyl-[acp] + NAD+ <=> trans-Dec-2-enoyl-[acp] + NADH + H+ (R04961, EC 1.3.1.9). Catalysed by enoyl-[acyl-carrier protein] reductase II: RUM_23580.
Step 17: Decanoyl-[acp] + Malonyl-[acyl-carrier protein] => 3-Oxododecanoyl-[acp]. Decanoyl-[acp] + Malonyl-[acyl-carrier protein] <=> 3-Oxododecanoyl-[acp] + CO2 + Acyl-carrier protein (R04963, EC 2.3.1.179). Catalysed by 3-oxoacyl-[acyl-carrier-protein] synthase II: RUM_00710, RUM_23560.
Step 18: 3-Oxododecanoyl-[acp] <=> (3R)-3-Hydroxydodecanoyl-[acyl-carrier protein]. (3R)-3-Hydroxydodecanoyl-[acyl-carrier protein] + NADP+ <=> 3-Oxododecanoyl-[acp] + NADPH + H+ (R04964, EC 1.1.1.100). Catalysed by 3-oxoacyl-[acyl-carrier protein] reductase: RUM_00720.
Step 19: (3R)-3-Hydroxydodecanoyl-[acyl-carrier protein] <=> trans-Dodec-2-enoyl-[acp]. (3R)-3-Hydroxydodecanoyl-[acyl-carrier protein] <=> trans-Dodec-2-enoyl-[acp] + H2O (R04965, EC 4.2.1.59). Catalysed by 3-hydroxyacyl-[acyl-carrier-protein] dehydratase: RUM_23540.
Step 20: trans-Dodec-2-enoyl-[acp] <=> Dodecanoyl-[acyl-carrier protein]. Dodecanoyl-[acyl-carrier protein] + NAD+ <=> trans-Dodec-2-enoyl-[acp] + NADH + H+ (R04724, EC 1.3.1.9). Catalysed by enoyl-[acyl-carrier protein] reductase II: RUM_23580.
Step 21: Dodecanoyl-[acyl-carrier protein] + Malonyl-[acyl-carrier protein] => 3-Oxotetradecanoyl-[acp]. Dodecanoyl-[acyl-carrier protein] + Malonyl-[acyl-carrier protein] <=> 3-Oxotetradecanoyl-[acp] + CO2 + Acyl-carrier protein (R04726, EC 2.3.1.179). Catalysed by 3-oxoacyl-[acyl-carrier-protein] synthase II: RUM_00710, RUM_23560.
Step 22: 3-Oxotetradecanoyl-[acp] <=> (3R)-3-Hydroxytetradecanoyl-[acyl-carrier protein]. (3R)-3-Hydroxytetradecanoyl-[acyl-carrier protein] + NADP+ <=> 3-Oxotetradecanoyl-[acp] + NADPH + H+ (R04566, EC 1.1.1.100). Catalysed by 3-oxoacyl-[acyl-carrier protein] reductase: RUM_00720.
Step 23: (3R)-3-Hydroxytetradecanoyl-[acyl-carrier protein] <=> trans-Tetradec-2-enoyl-[acp]. (3R)-3-Hydroxytetradecanoyl-[acyl-carrier protein] <=> trans-Tetradec-2-enoyl-[acp] + H2O (R04568, EC 4.2.1.59). Catalysed by 3-hydroxyacyl-[acyl-carrier-protein] dehydratase: RUM_23540.
Step 24: trans-Tetradec-2-enoyl-[acp] <=> Tetradecanoyl-[acp]. Tetradecanoyl-[acp] + NAD+ <=> trans-Tetradec-2-enoyl-[acp] + NADH + H+ (R04966, EC 1.3.1.9). Catalysed by enoyl-[acyl-carrier protein] reductase II: RUM_23580.
Step 25: Tetradecanoyl-[acp] + Malonyl-[acyl-carrier protein] => 3-Oxohexadecanoyl-[acp]. Tetradecanoyl-[acp] + Malonyl-[acyl-carrier protein] <=> 3-Oxohexadecanoyl-[acp] + CO2 + Acyl-carrier protein (R04968, EC 2.3.1.179). Catalysed by 3-oxoacyl-[acyl-carrier-protein] synthase II: RUM_00710, RUM_23560.
Step 26: 3-Oxohexadecanoyl-[acp] <=> (3R)-3-Hydroxypalmitoyl-[acyl-carrier protein]. (3R)-3-Hydroxypalmitoyl-[acyl-carrier protein] + NADP+ <=> 3-Oxohexadecanoyl-[acp] + NADPH + H+ (R04543, EC 1.1.1.100). Catalysed by 3-oxoacyl-[acyl-carrier protein] reductase: RUM_00720.
Step 27: (3R)-3-Hydroxypalmitoyl-[acyl-carrier protein] <=> trans-Hexadec-2-enoyl-[acp]. (3R)-3-Hydroxypalmitoyl-[acyl-carrier protein] <=> trans-Hexadec-2-enoyl-[acp] + H2O (R04544, EC 4.2.1.59). Catalysed by 3-hydroxyacyl-[acyl-carrier-protein] dehydratase: RUM_23540.
Step 28: trans-Hexadec-2-enoyl-[acp] <=> Hexadecanoyl-[acp]. Hexadecanoyl-[acp] + NAD+ <=> trans-Hexadec-2-enoyl-[acp] + NADH + H+ (R04969, EC 1.3.1.9). Catalysed by enoyl-[acyl-carrier protein] reductase II: RUM_23580.

## Reaction sequence 2 (genes listed for only part of it)
Step 1: Acetyl-CoA <=> Malonyl-CoA. ATP + Acetyl-CoA + HCO3- <=> ADP + Orthophosphate + Malonyl-CoA (R00742, EC 6.4.1.2). Catalysed by acetyl-CoA carboxylase, biotin carboxylase subunit: RUM_23530; acetyl-CoA carboxylase carboxyl transferase subunit alpha: RUM_23510; acetyl-CoA carboxylase carboxyl transferase subunit beta: RUM_23520; acetyl-CoA carboxylase biotin carboxyl carrier protein: RUM_23550.
Step 2: Malonyl-CoA => Malonyl-[acyl-carrier protein]. Malonyl-CoA + Acyl-carrier protein <=> CoA + Malonyl-[acyl-carrier protein] (R01626, EC 2.3.1.39). Catalysed by [acyl-carrier-protein] S-malonyltransferase: RUM_23600.
Step 3: From the substrate of step 1: Acetyl-CoA => Acetyl-[acyl-carrier protein]. Reaction R01624.
Step 4: Acetyl-[acyl-carrier protein] + Malonyl-[acyl-carrier protein] => Acetoacetyl-[acp]. Reaction R04355 (RUM_00710, RUM_23560), as in step 1 of reaction sequence 1.

## Further reactions
  Acyl-[acyl-carrier protein] + Malonyl-[acyl-carrier protein] => 3-Oxoacyl-[acyl-carrier protein]. Acyl-[acyl-carrier protein] + Malonyl-[acyl-carrier protein] <=> 3-Oxoacyl-[acyl-carrier protein] + CO2 + Acyl-carrier protein (R02768, EC 2.3.1.179). Catalysed by 3-oxoacyl-[acyl-carrier-protein] synthase II: RUM_00710, RUM_23560.
  3-Oxoacyl-[acyl-carrier protein] <=> (3R)-3-Hydroxyacyl-[acyl-carrier protein]. (3R)-3-Hydroxyacyl-[acyl-carrier protein] + NADP+ <=> 3-Oxoacyl-[acyl-carrier protein] + NADPH + H+ (R02767, EC 1.1.1.100). Catalysed by 3-oxoacyl-[acyl-carrier protein] reductase: RUM_00720.
  (3R)-3-Hydroxyacyl-[acyl-carrier protein] <=> trans-2,3-Dehydroacyl-[acyl-carrier protein]. (3R)-3-Hydroxyacyl-[acyl-carrier protein] <=> trans-2,3-Dehydroacyl-[acyl-carrier protein] + H2O (R10208, EC 4.2.1.59). Catalysed by 3-hydroxyacyl-[acyl-carrier-protein] dehydratase: RUM_23540.
  trans-2,3-Dehydroacyl-[acyl-carrier protein] <=> Acyl-[acyl-carrier protein]. Acyl-[acyl-carrier protein] + NAD+ <=> trans-2,3-Dehydroacyl-[acyl-carrier protein] + NADH + H+ (R01403, EC 1.3.1.9). Catalysed by enoyl-[acyl-carrier protein] reductase II: RUM_23580.
  Hexadecanoyl-[acp] + Malonyl-[acyl-carrier protein] => 3-Oxostearoyl-[acp]. Hexadecanoyl-[acp] + Malonyl-[acyl-carrier protein] <=> 3-Oxostearoyl-[acp] + Acyl-carrier protein + CO2 (R07762, EC 2.3.1.179). Catalysed by 3-oxoacyl-[acyl-carrier-protein] synthase II: RUM_00710, RUM_23560.
  3-Oxostearoyl-[acp] <=> (3R)-3-Hydroxyoctadecanoyl-[acyl-carrier protein]. 3-Oxostearoyl-[acp] + NADPH + H+ <=> (3R)-3-Hydroxyoctadecanoyl-[acyl-carrier protein] + NADP+ (R07763, EC 1.1.1.100). Catalysed by 3-oxoacyl-[acyl-carrier protein] reductase: RUM_00720.
  (3R)-3-Hydroxyoctadecanoyl-[acyl-carrier protein] <=> (2E)-Octadecenoyl-[acp]. (3R)-3-Hydroxyoctadecanoyl-[acyl-carrier protein] <=> (2E)-Octadecenoyl-[acp] + H2O (R07764, EC 2.3.1.-, 4.2.1.-). Catalysed by 3-hydroxyacyl-[acyl-carrier-protein] dehydratase: RUM_23540.
  (2E)-Octadecenoyl-[acp] <=> Octadecanoyl-[acyl-carrier protein]. (2E)-Octadecenoyl-[acp] + NADH + H+ <=> Octadecanoyl-[acyl-carrier protein] + NAD+ (R07765, EC 1.3.1.9). Catalysed by enoyl-[acyl-carrier protein] reductase II: RUM_23580.

This pathway is Fatty acid biosynthesis - Ruminococcus champanellensis.
KEGG pathway rch00061
Class: Metabolism > Lipid metabolism

## Modules complete in this genome
  Fatty acid biosynthesis, elongation (M00083)
